Carbohydrate metabolism

Organism: Hordeum vulgare
Source: Plant Reactome R-HVU-2883407; GO: carbohydrate metabolic process (GO:0005975)

Inferred computationally, by protein orthology, from the curated rice pathway; names of forms and residue numbers follow that pathway's proteins.

Part of: Metabolism and regulation
Sub-pathways:
- CMP-KDO biosynthesis II (from D-arabinose 5-phosphate)
- Cytosolic glycolysis
- Plastid glycolysis
- Calvin cycle
- Dolichyl-diphosphooligosaccharide biosynthesis
- Stachyose biosynthesis
- Cellulose biosynthesis
- Starch biosynthesis
- Sucrose biosynthesis
- GDP-D-rhamnose biosynthesis
- GDP-L-fucose biosynthesis I (from GDP-D-mannose)
- GDP-mannose metabolism
- Peptidoglycan biosynthesis I
- UDP-D-glucuronate biosynthesis (from myo-inositol)
- UDP-D-xylose biosynthesis
- UDP-L-arabinose biosynthesis and transport
- UDP-D-apiose biosynthesis
- Fructan biosynthesis
- Galactose degradation II
- Glycerol degradation I
- Mannose degradation
- Trehalose biosynthesis I
- Trehalose degradation II
- Xylan biosynthesis
- Xyloglucan biosynthesis
- Xylogalacturonan biosynthesis
- Xylose degradation

Participating genes (sub-pathways included) (164): HORVU.MOREX.r3.1HG0050920, HORVU.MOREX.r3.1HG0083710, HORVU.MOREX.r3.2HG0109400, HORVU.MOREX.r3.3HG0223500, HORVU.MOREX.r3.3HG0240760, HORVU.MOREX.r3.3HG0279880, HORVU.MOREX.r3.4HG0382550, HORVU.MOREX.r3.5HG0428060, HORVU.MOREX.r3.5HG0486560, HORVU.MOREX.r3.5HG0504200, HORVU.MOREX.r3.6HG0549920, HORVU.MOREX.r3.6HG0558390, HORVU.MOREX.r3.6HG0581020, HORVU.MOREX.r3.6HG0617610, HORVU.MOREX.r3.7HG0663740, HORVU.MOREX.r3.7HG0751650, HORVU.MOREX.r3.7HG0751660, LOC123395171, LOC123395675, LOC123395676, LOC123395802, LOC123396005, LOC123396030, LOC123396409, LOC123396494, LOC123398002, LOC123398626, LOC123398933, LOC123399705, LOC123399764, LOC123399815, LOC123400021, LOC123400115, LOC123401133, LOC123401239, LOC123401240, LOC123401241, LOC123401282, LOC123401565, LOC123401819, LOC123402127, LOC123402132, LOC123402338, LOC123403017, LOC123404029, LOC123404107, LOC123404301, LOC123406139, LOC123406238, LOC123406357, LOC123406394, LOC123406934, LOC123406986, LOC123407122, LOC123407163, LOC123407561, LOC123407675, LOC123407889, LOC123408227, LOC123409678, LOC123410106, LOC123410203, LOC123410586, LOC123410814, LOC123411159, LOC123411329, LOC123411460, LOC123411495, LOC123411524, LOC123411593, LOC123411953, LOC123412023, LOC123412063, LOC123412116, LOC123412172, LOC123412555, LOC123412811, LOC123412922, LOC123413070, LOC123413551, LOC123413667, LOC123415190, LOC123424424, LOC123424496, LOC123424519, LOC123424523, LOC123424673, LOC123424693, LOC123424790, LOC123424878, LOC123425074, LOC123425299, LOC123425392, LOC123425415, LOC123425502, LOC123426144, LOC123426428, LOC123426431, LOC123426801, LOC123426905, LOC123426920, LOC123427169, LOC123427358, LOC123427512, LOC123427818, LOC123427900, LOC123427958, LOC123428052, LOC123428161, LOC123428452, LOC123429294, LOC123429329, LOC123430548, LOC123431466, LOC123436626, LOC123438230, LOC123438401, LOC123440941, LOC123442173, LOC123442410, LOC123442447, LOC123442945, LOC123443117, LOC123443964, LOC123444412, LOC123444628, LOC123444873, LOC123445015, LOC123445016, LOC123445218, LOC123445453, LOC123445656, LOC123447061, LOC123447463, LOC123447527, LOC123448035, LOC123448522, LOC123448543, LOC123448641, LOC123448679, LOC123448838, LOC123449002, LOC123449003, LOC123449056, LOC123449150, LOC123449264, LOC123449266, LOC123449548, LOC123449574, LOC123449640, LOC123449686, LOC123449789, LOC123450036, LOC123450037, LOC123450117, LOC123451137, LOC123451814, LOC123452046, LOC123452310, LOC123452516, LOC123452617, LOC123452883, LOC123452988, LOC123453193